UMP biosynthesis via de novo pathway in Methanobacterium lacus

Class: Pyrimidine metabolism. Proteins placed by automatic annotation (unreviewed entries).

Sub-pathway: (S)-dihydroorotate from bicarbonate
Step 1 of 3: carbamoyl-phosphate synthase (glutamine-hydrolyzing) (EC 6.3.5.5); glutaminase (EC 3.5.1.2). Genes: carA (Metbo_2227, F0TCQ1)
  hydrogencarbonate + L-glutamine + 2 ATP + H2O = carbamoyl phosphate + L-glutamate + 2 ADP + phosphate + 2 H(+) [RHEA:18633]
  L-glutamine + H2O = L-glutamate + NH4(+) [RHEA:15889]
Step 1 of 3: carbamoyl-phosphate synthase (glutamine-hydrolyzing) (EC 6.3.5.5); carbamoyl-phosphate synthase (ammonia) (EC 6.3.4.16). Genes: carB (Metbo_2228, F0TCQ2)
  hydrogencarbonate + L-glutamine + 2 ATP + H2O = carbamoyl phosphate + L-glutamate + 2 ADP + phosphate + 2 H(+) [RHEA:18633]
  hydrogencarbonate + NH4(+) + 2 ATP = carbamoyl phosphate + 2 ADP + phosphate + 2 H(+) [RHEA:18029]
Step 2 of 3: aspartate carbamoyltransferase (EC 2.1.3.2). Genes: pyrB (Metbo_0109, F0T7D3)
  carbamoyl phosphate + L-aspartate = N-carbamoyl-L-aspartate + phosphate + H(+) [RHEA:20013]
Step 3 of 3: dihydroorotase (EC 3.5.2.3). Genes: pyrC (Metbo_0373, F0T8T3)
  (S)-dihydroorotate + H2O = N-carbamoyl-L-aspartate + H(+) [RHEA:24296]

Sub-pathway: orotate from (S)-dihydroorotate (NAD(+) route)
Step 1 of 1: dihydroorotate dehydrogenase (NAD(+)) (EC 1.3.1.14). Genes: pyrD (Metbo_0307, F0T8L7)
  (S)-dihydroorotate + NAD(+) = orotate + NADH + H(+) [RHEA:13513]
  (S)-dihydroorotate + A = orotate + AH2 [RHEA:18073]

Sub-pathway: UMP from orotate
Step 1 of 2: orotate phosphoribosyltransferase (EC 2.4.2.10). Genes: pyrE (Metbo_0679, F0TAH8)
  orotidine 5'-phosphate + diphosphate = orotate + 5-phospho-alpha-D-ribose 1-diphosphate [RHEA:10380]
Step 2 of 2: orotidine-5'-phosphate decarboxylase (EC 4.1.1.23). Genes: pyrF (Metbo_1974, F0TB48)
  orotidine 5'-phosphate + H(+) = UMP + CO2 [RHEA:11596]
